A KEGG organism pathway
Organism: Orcinus orca (killer whale) (Eukaryotes > Animals > Mammals > Artiodactyla)
Projected from a reference pathway through KEGG orthologs, so not all of it need apply to this organism.

## Interactions and regulation (reference wiring, genes placed by orthology)
Key: -> activation, -| inhibition, => induced expression, =| repressed expression, --- binding, -+- dissociation, ..> indirect effect, -/- lost interaction, ... state change.
CGA/LHB -> LHCGR
LHCGR -> 101286834 [GNAS]/101282939 [GNAS]
101286834 [GNAS]/101282939 [GNAS] -> ADCY1 group (ADCY1, ADCY2, ADCY3, ADCY4, ADCY5, ADCY6, ADCY7, ADCY8, ADCY9); PLA2G4F group (PLA2G4F, PLA2G4E, PLA2G4D, PLA2G4A, PLA2G4B)
ADCY1 group -> 3',5'-Cyclic AMP
3',5'-Cyclic AMP -> PRKACA/PRKACB; PLA2G4F group; ACOT4/101276207 [ACOT1_2_4]
PRKACA/PRKACB => STAR; 101283719 [CYP17A]; 101284283 [HSD3B] (indirect effect)
INS -> INSR
IGF1 -> IGF1R
CGA/FSHB -> FSHR
FSHR -> 101286834 [GNAS]/101282939 [GNAS]
PRKACA/PRKACB => 101283540 [CYP19A]/101270659 [CYP19A]; HSD17B2/101281536 [AKR1C3]/101273575 [AKR1C3]; HSD17B1/HSD17B7 (indirect effect)

## Genes
CGA (101271158): glycoprotein hormones alpha chain [K08522]
LHB (101283991): lutropin subunit beta [K08521]
LHCGR (101290430): lutropin-choriogonadotropic hormone receptor [K04248]
101286834: guanine nucleotide-binding protein G(s) subunit alpha [K04632]
101282939: guanine nucleotide-binding protein G(s) subunit alpha [K04632]
ADCY1 (101278368): adenylate cyclase type 1 isoform X1 [K08041; EC 4.6.1.1]
ADCY2 (101286207): adenylate cyclase type 2 [K08042; EC 4.6.1.1]
ADCY3 (101283651): adenylate cyclase type 3 isoform X1 [K08043; EC 4.6.1.1]
ADCY4 (101289858): adenylate cyclase type 4 isoform X2 [K08044; EC 4.6.1.1]
ADCY5 (101283178): adenylate cyclase type 5 isoform X2 [K08045; EC 4.6.1.1]
ADCY6 (101273023): adenylate cyclase type 6 isoform X1 [K08046; EC 4.6.1.1]
ADCY7 (101273592): adenylate cyclase type 7 isoform X1 [K08047; EC 4.6.1.1]
ADCY8 (101273171): adenylate cyclase type 8 isoform X1 [K08048; EC 4.6.1.1]
ADCY9 (101281654): adenylate cyclase type 9 [K08049; EC 4.6.1.1]
PRKACA (101272376): cAMP-dependent protein kinase catalytic subunit alpha [K04345; EC 2.7.11.11]
PRKACB (101273911): cAMP-dependent protein kinase catalytic subunit beta isoform X1 [K04345; EC 2.7.11.11]
PLA2G4F (101269805): cytosolic phospholipase A2 zeta [K16342; EC 3.1.1.4]
PLA2G4E (101270052): cytosolic phospholipase A2 epsilon isoform X1 [K16342; EC 3.1.1.4]
PLA2G4D (101286206): cytosolic phospholipase A2 delta isoform X1 [K16342; EC 3.1.1.4]
PLA2G4A (101270543): cytosolic phospholipase A2 isoform X1 [K16342; EC 3.1.1.4]
PLA2G4B (117195357): cytosolic phospholipase A2 beta isoform X1 [K16342; EC 3.1.1.4]
101276207: acyl-coenzyme A thioesterase 1 [K01068; EC 3.1.2.2]
ACOT4 (101276466): peroxisomal succinyl-coenzyme A thioesterase isoform X1 [K01068; EC 3.1.2.2]
ALOX5 (101283796): polyunsaturated fatty acid 5-lipoxygenase isoform X1 [K00461; EC 1.13.11.34]
101287985: cytochrome P450 2J2 isoform X1 [K07418; EC 1.14.14.1, 1.14.14.73, 1.14.14.74, 1.14.14.75]
PTGS2 (101270299): prostaglandin G/H synthase 2 [K11987; EC 1.14.99.1]
INS (101278494): insulin [K04526]
INSR (101283355): insulin receptor isoform X1 [K04527; EC 2.7.10.1]
IGF1 (101269950): insulin-like growth factor I isoform X2 [K05459]
IGF1R (101281976): insulin-like growth factor 1 receptor isoform X4 [K05087; EC 2.7.10.1]
LDLR (101283356): low-density lipoprotein receptor isoform X1 [K12473]
SCARB1 (101286813): scavenger receptor class B member 1 isoform X2 [K13885]
STAR (101277651): steroidogenic acute regulatory protein, mitochondrial [K16931]
101284598: cholesterol side-chain cleavage enzyme, mitochondrial [K00498; EC 1.14.15.6]
101283719: steroid 17-alpha-hydroxylase/17,20 lyase [K00512; EC 1.14.14.19, 1.14.14.32]
HSD17B1 (101283453): 17-beta-hydroxysteroid dehydrogenase type 1 [K00044; EC 1.1.1.62]
HSD17B2 (101284697): 17-beta-hydroxysteroid dehydrogenase type 2 [K13368; EC 1.1.1.62, 1.1.1.239]
101281536: aldo-keto reductase family 1 member C3-like [K04119; EC 1.1.1.51, 1.1.1.188, 1.1.1.213, 1.1.1.357]
101273575: dihydrodiol dehydrogenase 3 isoform X7 [K04119; EC 1.1.1.51, 1.1.1.188, 1.1.1.213, 1.1.1.357]
HSD17B7 (101286750): 3-keto-steroid reductase/17-beta-hydroxysteroid dehydrogenase 7 isoform X1 [K13373; EC 1.1.1.62, 1.1.1.270]
101284283: 3 beta-hydroxysteroid dehydrogenase/Delta 5-->4-isomerase [K00070; EC 1.1.1.145, 5.3.3.1]
FSHB (101284624): follitropin subunit beta [K05250]
FSHR (101290010): follicle-stimulating hormone receptor isoform X1 [K04247]
101283540: aromatase [K07434; EC 1.14.14.14]
101270659: aromatase-like [K07434; EC 1.14.14.14]
101289532: cytochrome P450 1B1 [K07410; EC 1.14.14.1]
101287158: cytochrome P450 1A1 [K07408; EC 1.14.14.1]
BMP15 (101278021): bone morphogenetic protein 15 [K05498]
BMP6 (101284701): bone morphogenetic protein 6 [K16620]

## Compounds on the reference map, across all species
Cholesterol; Arachidonate; Androstenedione; Progesterone; Estrone; Testosterone; 3',5'-Cyclic AMP; Prostaglandin F2alpha; Estradiol-17beta; 17alpha-Hydroxyprogesterone; Dehydroepiandrosterone; Pregnenolone; Arachidonyl-CoA; Cholesterol ester; Androstenediol; 17alpha-Hydroxypregnenolone; 2-Hydroxyestradiol; 5(S)-HPETE; 15(S)-HPETE; 4-Hydroxy-17beta-estradiol; 5,6-EET; 8,9-EET; 11,12-EET; 12(S)-HETE

The pathway described above: Ovarian steroidogenesis - Orcinus orca (killer whale)
KEGG pathway oor04913
Class: Organismal Systems > Endocrine system

The ovarian steroids, 17-beta estradiol (E2) and progesterone (P4), are critical for normal uterine function, establishment and maintenance of pregnancy, and mammary gland development. Furthermore, the local effects that are essential for normal ovarian physiology are dependent on the endocrine, paracrine, and autocrine actions of E2, P4, and androgens. In most mammals (including humans and mice), ovarian steroidogenesis occurs according to the two-cell/two-gonadotropin theory. This theory describes how granulosa and theca cells work together to make the ovarian steroids. Theca cells respond to LH signaling by increasing the expression of enzymes necessary for the conversion of cholesterol to androgens, such as androstenedione (A) and testosterone (T). Granulosa cells respond to FSH signaling by increasing the expression of enzymes necessary for the conversion of theca-derived androgens into estrogens (E2 and estrone).

## Related pathways
Steroid hormone biosynthesis; TGF-beta signaling pathway; Insulin signaling pathway; GnRH signaling pathway
